Pathway: Pyruvate metabolism - Gymnogyps californianus (California condor)
KEGG pathway gcl00620
Organism: Gymnogyps californianus (California condor) (Eukaryotes > Animals > Birds > Accipitriformes)
Genes are placed on KEGG's reference pathway by orthology. The organism may not use every step.
Class: Metabolism > Carbohydrate metabolism

[Pyruvate oxidation, pyruvate => acetyl-CoA (module M00307, complete in this genome)]
1) Pyruvate + Thiamin diphosphate => 2-(alpha-Hydroxyethyl)thiamine diphosphate. Pyruvate + Thiamin diphosphate <=> 2-(alpha-Hydroxyethyl)thiamine diphosphate + CO2 (R00014, EC 1.2.4.1). Catalysed by pyruvate dehydrogenase E1 component subunit alpha: PDHA1 (127029548); pyruvate dehydrogenase E1 component subunit beta: PDHB (127021751).
2) 2-(alpha-Hydroxyethyl)thiamine diphosphate + Enzyme N6-(lipoyl)lysine <=> [Dihydrolipoyllysine-residue acetyltransferase] S-acetyldihydrolipoyllysine + Thiamin diphosphate (R03270, EC 1.2.4.1). Catalysed by pyruvate dehydrogenase E1 component subunit alpha: PDHA1; pyruvate dehydrogenase E1 component subunit beta: PDHB.
3) [Dihydrolipoyllysine-residue acetyltransferase] S-acetyldihydrolipoyllysine <=> Acetyl-CoA + Enzyme N6-(dihydrolipoyl)lysine. Acetyl-CoA + Enzyme N6-(dihydrolipoyl)lysine <=> CoA + [Dihydrolipoyllysine-residue acetyltransferase] S-acetyldihydrolipoyllysine (R02569, EC 2.3.1.12). Catalysed by pyruvate dehydrogenase E2 component (dihydrolipoyllysine-residue acetyltransferase): DLAT (127025837).
  Alternative to steps 1-3: Pyruvate => Acetyl-CoA. Pyruvate + CoA + NAD+ <=> Acetyl-CoA + CO2 + NADH + H+ (R00209, EC 1.2.1.104). Catalysed by pyruvate dehydrogenase E1 component subunit alpha: PDHA1; pyruvate dehydrogenase E1 component subunit beta: PDHB; dihydrolipoyl dehydrogenase: DLD (127029585); pyruvate dehydrogenase E2 component (dihydrolipoyllysine-residue acetyltransferase): DLAT.
4) Enzyme N6-(dihydrolipoyl)lysine <=> Enzyme N6-(lipoyl)lysine. Enzyme N6-(dihydrolipoyl)lysine + NAD+ <=> Enzyme N6-(lipoyl)lysine + NADH + H+ (R07618, EC 1.8.1.4). Catalysed by dihydrolipoyl dehydrogenase: DLD.

[Further reactions]
  (S)-Malate <=> Pyruvate + CO2. (S)-Malate + NADP+ <=> Pyruvate + CO2 + NADPH + H+ (R00216, EC 1.1.1.40). Catalysed by malate dehydrogenase (oxaloacetate-decarboxylating)(NADP+): ME1 (127014277), ME3 (127017522).
  Oxaloacetate <=> (S)-Malate. (S)-Malate + NAD+ <=> Oxaloacetate + NADH + H+ (R00342, EC 1.1.1.37). Catalysed by malate dehydrogenase: MDH1 (127014268); malate dehydrogenase: MDH2 (127024381).
  Phosphoenolpyruvate => Pyruvate. ATP + Pyruvate <=> ADP + Phosphoenolpyruvate (R00200, EC 2.7.1.40). Catalysed by pyruvate kinase: PKM (127020864).
  Acetyl phosphate => Acetate. Acetyl phosphate + H2O <=> Acetate + Orthophosphate (R00317, EC 3.6.1.7). Catalysed by acylphosphatase: ACYP2 (127014415), ACYP1 (127016891).
  Acetyl-CoA => Acetate. Acetyl-CoA + H2O <=> CoA + Acetate (R00227, EC 3.1.2.1). Catalysed by acetyl-CoA hydrolase: ACOT12 (127027217).
  Acetate <=> Acetyl adenylate. ATP + Acetate <=> Diphosphate + Acetyl adenylate (R00316, EC 6.2.1.1). Catalysed by acetyl-CoA synthetase: ACSS1 (127014072), 127016873, ACSS2 (127023207).
  Acetyl adenylate <=> Acetyl-CoA. Acetyl adenylate + CoA <=> AMP + Acetyl-CoA (R00236, EC 6.2.1.1). Catalysed by acetyl-CoA synthetase: ACSS1, 127016873, ACSS2.
  Acetyl-CoA => Acetoacetyl-CoA. 2 Acetyl-CoA <=> CoA + Acetoacetyl-CoA (R00238, EC 2.3.1.9). Catalysed by acetyl-CoA C-acetyltransferase: ACAT2 (127014337), ACAT1 (127018520).
  (S)-Malate <=> Pyruvate. (S)-Malate + NAD+ <=> Pyruvate + CO2 + NADH + H+ (R00214, EC 1.1.1.38). Catalysed by malate dehydrogenase (oxaloacetate-decarboxylating): ME2 (127027253).
  Acetyl-CoA => Malonyl-CoA. ATP + Acetyl-CoA + HCO3- <=> ADP + Orthophosphate + Malonyl-CoA (R00742, EC 6.4.1.2). Catalysed by acetyl-CoA carboxylase / biotin carboxylase 2: ACACB (127022704); acetyl-CoA carboxylase / biotin carboxylase 1: ACACA (127024560).
  (R)-Lactate => Pyruvate. (R)-Lactate + 2 Ferricytochrome c <=> Pyruvate + 2 Ferrocytochrome c + 2 H+ (R00197, EC 1.1.2.4). Catalysed by D-lactate dehydrogenase (cytochrome): LDHD (127021091).
  Phosphoenolpyruvate => Pyruvate. Nucleoside triphosphate + Pyruvate <=> NDP + Phosphoenolpyruvate (R02320, EC 2.7.1.40). Catalysed by pyruvate kinase: PKM.
  Oxaloacetate <=> Phosphoenolpyruvate. GTP + Oxaloacetate <=> GDP + Phosphoenolpyruvate + CO2 (R00431, EC 4.1.1.32). Catalysed by phosphoenolpyruvate carboxykinase (GTP): PCK1 (127023367).
  Oxaloacetate <=> Phosphoenolpyruvate. ITP + Oxaloacetate <=> IDP + Phosphoenolpyruvate + CO2 (R00726, EC 4.1.1.32). Catalysed by phosphoenolpyruvate carboxykinase (GTP): PCK1.
  (S)-Malate <=> Fumarate. (S)-Malate <=> Fumarate + H2O (R01082, EC 4.2.1.2). Catalysed by fumarate hydratase, class II: FH (127013300).
  (S)-Lactate <=> Pyruvate. (S)-Lactate + NAD+ <=> Pyruvate + NADH + H+ (R00703, EC 1.1.1.27). Catalysed by L-lactate dehydrogenase: LDHB (127014343), 127016353.
  Acetaldehyde <=> Acetate. Acetaldehyde + NAD+ + H2O <=> Acetate + NADH + H+ (R00710, EC 1.2.1.3). Catalysed by aldehyde dehydrogenase (NAD+): ALDH2 (127022745), 127024301, 127024302; aldehyde dehydrogenase family 9 member A1: ALDH9A1 (127018915); aldehyde dehydrogenase family 7 member A1: ALDH7A1 (127027362).
  Ethanol <=> Acetaldehyde. Ethanol + NAD+ <=> Acetaldehyde + NADH + H+ (R00754, EC 1.1.1.1). Catalysed by S-(hydroxymethyl)glutathione dehydrogenase / alcohol dehydrogenase: 127015412; alcohol dehydrogenase 1/7: 127015574, 127015594.
  (R)-S-Lactoylglutathione => (R)-Lactate. (R)-S-Lactoylglutathione + H2O <=> Glutathione + (R)-Lactate (R01736, EC 3.1.2.6). Catalysed by hydroxyacylglutathione hydrolase: HAGH (127022401).
  (R)-Lactaldehyde <=> Methylglyoxal. (R)-Lactaldehyde + NAD+ <=> Methylglyoxal + NADH + H+ (R02527, EC 1.1.1.79). Catalysed by glyoxylate/hydroxypyruvate reductase: GRHPR (127027203).
  (R)-S-Lactoylglutathione <=> Methylglyoxal. (R)-S-Lactoylglutathione <=> Glutathione + Methylglyoxal (R02530, EC 4.4.1.5). Catalysed by lactoylglutathione lyase: GLO1 (127014304).

[Other genes on the map]
  PDHX (127016788): pyruvate dehydrogenase protein X component, mitochondrial [K13997]
  127025348: fumarylacetoacetate hydrolase domain-containing protein 2-like isoform X1 [K29029; EC 5.3.2.2]

[Compounds on the reference map, across all species]
Pyruvate; Acetyl-CoA; Acetate; Oxaloacetate; Succinate; Formate; Thiamin diphosphate; Phosphoenolpyruvate; Malonyl-CoA; Acetaldehyde; Fumarate; (S)-Malate; (S)-Lactate; Acetyl phosphate; (R)-Lactate; Acetoacetyl-CoA; (S)-Lactaldehyde; Ethanol; Methylglyoxal; (R)-Lactaldehyde; (R)-2-Hydroxybutane-1,2,4-tricarboxylate; (R)-2-Ethylmalate; alpha-Isopropylmalate; Acetylenedicarboxylate; (R)-S-Lactoylglutathione; 2-Hydroxyethylenedicarboxylate; 2-(alpha-Hydroxyethyl)thiamine diphosphate; Acetyl adenylate; 2-Propylmalate; Enzyme N6-(lipoyl)lysine; Enzyme N6-(dihydrolipoyl)lysine; [Dihydrolipoyllysine-residue acetyltransferase] S-acetyldihydrolipoyllysine

[Modules complete in this genome]
  Pyruvate oxidation, pyruvate => acetyl-CoA (M00307)

[Related pathways]
  Glycolysis / Gluconeogenesis; Citrate cycle (TCA cycle); Fatty acid biosynthesis; Alanine, aspartate and glutamate metabolism; Glycine, serine and threonine metabolism; Valine, leucine and isoleucine biosynthesis; Glyoxylate and dicarboxylate metabolism; Propanoate metabolism; Butanoate metabolism; Nicotinate and nicotinamide metabolism
